A KEGG organism pathway
Organism: Pectobacterium peruviense (Prokaryotes > Bacteria > Enterobacteria > Pectobacterium)
Genes are placed on KEGG's reference pathway by orthology. The organism may not use every step.

## Reactions
- L-Methionine => S-Adenosyl-L-methionine. Orthophosphate + Diphosphate + S-Adenosyl-L-methionine <=> ATP + L-Methionine + H2O (R00177, EC 2.5.1.6). Catalysed by S-adenosylmethionine synthetase: metK (DUT67_02890).
- cis-beta-D-Glucosyl-2-hydroxycinnamate => cis-2-Hydroxycinnamate. cis-beta-D-Glucosyl-2-hydroxycinnamate + H2O <=> cis-2-Hydroxycinnamate + D-Glucose (R04998, EC 3.2.1.21). Catalysed by beta-glucosidase: bglX (DUT67_13250).
- 3-Dehydroshikimate => 3,5-Dehydroshikimate. 3-Dehydroshikimate + NADP+ <=> 3,5-Dehydroshikimate + NADPH + H+ (R12885, EC 1.1.1.25). Catalysed by shikimate dehydrogenase: aroE (DUT67_02470).

Name of this pathway: Biosynthesis of various plant secondary metabolites - Pectobacterium peruviense
KEGG pathway ppeu00999
Class: Metabolism > Biosynthesis of other secondary metabolites
